Lipoprotein biosynthesis (signal peptide cleavage) in Rhodococcoides kyotonense

Class: Protein modification. Proteins placed by automatic annotation (unreviewed entries).

Other members. Genes: lspA (A3K89_17545, A0A177YML0), lspA (A3K89_01115, A0A177YPA2), lspA (SAMN05421642_111120, A0A239KUW5)
